Organism: Flavobacterium amnicola. Proteins placed by automatic annotation (unreviewed entries).

Sub-pathway: GMP from XMP (L-Gln route)
Step 1 of 1: GMP synthase (glutamine-hydrolyzing) (EC 6.3.5.2). Genes: guaA (EQG63_08245, A0A4Q1K4R0)
  XMP + L-glutamine + ATP + H2O = GMP + L-glutamate + AMP + diphosphate + 2 H(+) [RHEA:11680]

Pathway: GMP biosynthesis (purine metabolism) in Flavobacterium amnicola.
